# Inositol phosphate metabolism - Halobacterium salinarum NRC-1
KEGG pathway hal00562
Organism: Halobacterium salinarum NRC-1 (Prokaryotes > Archaea > Methanobacteriota > Halobacterium)
Genes are placed on KEGG's reference pathway by orthology. The organism may not use every step.
Class: Metabolism > Carbohydrate metabolism

Reactions
- 1D-myo-Inositol 3-phosphate => myo-Inositol. 1D-myo-Inositol 3-phosphate + H2O <=> myo-Inositol + Orthophosphate (R01187, EC 3.1.3.25). Catalysed by myo-inositol-1(or 4)-monophosphatase: suhB (VNG_1379G).
- Inositol 1-phosphate => myo-Inositol. Inositol 1-phosphate + H2O <=> myo-Inositol + Orthophosphate (R01185, EC 3.1.3.25). Catalysed by myo-inositol-1(or 4)-monophosphatase: suhB.
- Glycerone phosphate => D-Glyceraldehyde 3-phosphate. D-Glyceraldehyde 3-phosphate <=> Glycerone phosphate (R01015, EC 5.3.1.1). Catalysed by triosephosphate isomerase (TIM): tpiA (VNG_1027G).
- myo-Inositol 4-phosphate => myo-Inositol. myo-Inositol 4-phosphate + H2O <=> myo-Inositol + Orthophosphate (R01186, EC 3.1.3.25). Catalysed by myo-inositol-1(or 4)-monophosphatase: suhB.
